Clusters of the STRING functional association network
Organism: Corchorus capsularis

Mixed, incl. Heat shock protein 70 family, and Chaperone DnaJ: CCACVL1_30993, CCACVL1_29316, CCACVL1_28036, CCACVL1_27844, CCACVL1_27362, CCACVL1_25210, CCACVL1_23679, CCACVL1_23451, CCACVL1_22190, CCACVL1_21330, CCACVL1_19242, CCACVL1_16686, CCACVL1_15425, CCACVL1_14418, CCACVL1_11895, CCACVL1_10069, CCACVL1_09305, CCACVL1_09069, CCACVL1_07533, CCACVL1_05222, CCACVL1_02881, CCACVL1_02443
Mixed, incl. Microtubule-associated protein 70, and Clathrin light chain: CCACVL1_29390, CCACVL1_24278, CCACVL1_23940, CCACVL1_04969, CCACVL1_04361
Heat shock protein 70 family, and Chaperone DnaJ: CCACVL1_30993, CCACVL1_29316, CCACVL1_28036, CCACVL1_27844, CCACVL1_27362, CCACVL1_25210, CCACVL1_23451, CCACVL1_19242, CCACVL1_15425, CCACVL1_14418, CCACVL1_11895, CCACVL1_09305, CCACVL1_09069, CCACVL1_07533, CCACVL1_05222, CCACVL1_02881
Mixed, incl. Auxin efflux carrier, plant type, and Phosphate bond hydrolysis by NTPDase proteins: CCACVL1_24019, CCACVL1_22181, CCACVL1_21307, CCACVL1_21249, CCACVL1_02613
Mixed, incl. ProlycopenC2 and GRAM domain-containing protein At1g03370/At5g50170-like, and Regulation of epidermal cell division: CCACVL1_26691, CCACVL1_23960, MLO-5, CCACVL1_07299, CCACVL1_02020
Mixed, incl. Heat shock protein 70kD, C-terminal domain superfamily, and Nucleotide exchange factor Fes1: CCACVL1_30993, CCACVL1_28036, CCACVL1_27844, CCACVL1_27362, CCACVL1_23451, CCACVL1_15425, CCACVL1_14418, CCACVL1_11895, CCACVL1_07533, CCACVL1_05222, CCACVL1_02881
Mixed, incl. ETO1-like, and Protein SPIRAL1-like: CCACVL1_27326, CCACVL1_22747, CCACVL1_13792, CCACVL1_10498, CCACVL1_01932
Mixed, incl. PRONE domain, and Transcription factor NFX1 family: CCACVL1_28906, CCACVL1_27235, CCACVL1_25810, CCACVL1_25785, CCACVL1_18369, CCACVL1_14926, CCACVL1_14276, CCACVL1_14278, CCACVL1_13224, CCACVL1_09842, CCACVL1_06816, CCACVL1_06045
Mixed, incl. Regulation of GTP binding, and ETO1-like: CCACVL1_27235, CCACVL1_25810, CCACVL1_14926, CCACVL1_14276, CCACVL1_14278, CCACVL1_13224, CCACVL1_06816
Mixed, incl. Endoplasmic reticulum chaperone complex, and Nucleotide exchange factor Fes1: CCACVL1_30993, CCACVL1_28036, CCACVL1_23451, CCACVL1_15425, CCACVL1_07533, CCACVL1_05222
Mixed, incl. Transcription factor NFX1 family, and Protein phosphatase inhibitor 2 (IPP-2): CCACVL1_28906, CCACVL1_25785, CCACVL1_18369, CCACVL1_09842, CCACVL1_06045
Mixed, incl. SAWADEE domain, and Zinc finger protein 3-like: CCACVL1_23866, CCACVL1_21937, CCACVL1_06144, CCACVL1_04723, CCACVL1_04567, CCACVL1_00368
Regulatory protein NPR, central domain, and Seed dormancy control: CCACVL1_30962, CCACVL1_20653, CCACVL1_18910, CCACVL1_17326, CCACVL1_07453, CCACVL1_03429, CCACVL1_02509
Mostly uncharacterized, incl. Homeodomain, ZF-HD class, and Zinc finger protein GIS3/ZFP5/ZFP6: CCACVL1_30663, CCACVL1_29608, CCACVL1_29569, CCACVL1_24970, CCACVL1_22356, CCACVL1_20508, CCACVL1_20245, CCACVL1_19408, CCACVL1_18537, CCACVL1_14988, CCACVL1_14552, CCACVL1_14040, CCACVL1_13941, CCACVL1_13407, CCACVL1_13336, CCACVL1_13105, CCACVL1_12889, CCACVL1_12681, CCACVL1_12253, CCACVL1_10670, CCACVL1_09502, CCACVL1_09067, CCACVL1_08922, CCACVL1_07324, CCACVL1_07164, CCACVL1_06255, CCACVL1_05345, CCACVL1_05000, CCACVL1_04878, CCACVL1_02405, CCACVL1_00792
Mostly uncharacterized, incl. Zinc finger protein GIS3/ZFP5/ZFP6, and CALMODULIN-BINDING PROTEIN60: CCACVL1_30663, CCACVL1_29608, CCACVL1_29569, CCACVL1_24970, CCACVL1_22356, CCACVL1_20508, CCACVL1_20245, CCACVL1_19408, CCACVL1_18537, CCACVL1_14988, CCACVL1_14040, CCACVL1_13407, CCACVL1_13105, CCACVL1_12889, CCACVL1_12681, CCACVL1_09502, CCACVL1_07324, CCACVL1_07164, CCACVL1_05345, CCACVL1_05000, CCACVL1_02405
Mixed, incl. Zinc finger protein GIS3/ZFP5/ZFP6, and CALMODULIN-BINDING PROTEIN60: CCACVL1_30663, CCACVL1_29608, CCACVL1_24970, CCACVL1_22356, CCACVL1_20508, CCACVL1_18537, CCACVL1_14988, CCACVL1_13105, CCACVL1_07324, CCACVL1_07164, CCACVL1_05345, CCACVL1_05000, CCACVL1_02405
Mixed, incl. Uncharacterised protein family UPF0114, and Cellular response to molecule of bacterial origin: CCACVL1_30663, CCACVL1_29608, CCACVL1_22356, CCACVL1_07164, CCACVL1_02405
Mixed, incl. ABI family, and Rubber elongation factor: CCACVL1_29569, CCACVL1_19408, CCACVL1_14040, CCACVL1_13407, CCACVL1_12681, CCACVL1_09502
Mixed, incl. Homeodomain, ZF-HD class, and Protein PSK SIMULATOR: CCACVL1_14552, CCACVL1_13941, CCACVL1_13336, CCACVL1_12253, CCACVL1_10670, CCACVL1_09067, CCACVL1_08922, CCACVL1_06255, CCACVL1_04878, CCACVL1_00792
Mixed, incl. Protein PSK SIMULATOR, and RST domain: CCACVL1_14552, CCACVL1_13941, CCACVL1_10670, CCACVL1_09067, CCACVL1_06255
Mixed, incl. Protein of unknown function DUF707, and DNA repair RAD52-like protein: CCACVL1_30652, CCACVL1_28710, CCACVL1_27032, CCACVL1_16337, CCACVL1_15608, CCACVL1_15359, CCACVL1_12906, CCACVL1_12738, CCACVL1_07532, CCACVL1_06763, CCACVL1_06265
Mixed, incl. DNA repair RAD52-like protein, and Small hydrophilic plant seed protein: CCACVL1_30652, CCACVL1_27032, CCACVL1_16337, CCACVL1_12738, CCACVL1_07532
Mixed, incl. SH3 domain, and Protein of unknown function DUF707: CCACVL1_28710, CCACVL1_15608, CCACVL1_15359, CCACVL1_06763, CCACVL1_06265
Mixed, incl. RNA-binding, CRM domain, and Clathrin light chain: CCACVL1_28138, CCACVL1_25909, CCACVL1_24628, CCACVL1_23468, CCACVL1_21140, CCACVL1_20728, CCACVL1_20141, CCACVL1_15116, CCACVL1_11830, CCACVL1_08680, CCACVL1_06650, CCACVL1_01892
Mixed, incl. Clathrin light chain, and Type II CAAX prenyl endopeptidase Rce1-like: CCACVL1_28138, CCACVL1_24628, CCACVL1_23468, CCACVL1_21140, CCACVL1_15116, CCACVL1_11830
RNA-binding, CRM domain, and Golgi cis cisterna: CCACVL1_20728, CCACVL1_20141, CCACVL1_08680, CCACVL1_06650, CCACVL1_01892
Mixed, incl. PHD finger protein 12, and Animal organ development: CCACVL1_30895, CCACVL1_30493, CCACVL1_24753, CCACVL1_07700, CCACVL1_01038
Plant galacturonosyltransferase GAUT, and Uronic acid metabolic process: CCACVL1_14180, CCACVL1_13948, CCACVL1_13636, CCACVL1_04971, CCACVL1_03109, CCACVL1_02347
Mostly uncharacterized, incl. MATH domain, and G-box-binding factor-like: CCACVL1_26175, CCACVL1_22528, CCACVL1_17146, CCACVL1_15990, CCACVL1_12846, CCACVL1_11732, CCACVL1_09953, CCACVL1_06876, CCACVL1_04407, CCACVL1_03626, CCACVL1_01872
Mixed, incl. MATH domain, and G-box-binding factor-like: CCACVL1_26175, CCACVL1_17146, CCACVL1_15990, CCACVL1_09953, CCACVL1_06876
Mixed, incl. AT-hook motif nuclear-localized protein, and Clathrin light chain: CCACVL1_30180, CCACVL1_28678, CCACVL1_24342, CCACVL1_23896, CCACVL1_22302, CCACVL1_21749, CCACVL1_20673, CCACVL1_20326, CCACVL1_19971, CCACVL1_17898, CCACVL1_15878, CCACVL1_15643, CCACVL1_15502, CCACVL1_14343, CCACVL1_14147, CCACVL1_13620, CCACVL1_13120, CCACVL1_12946, CCACVL1_12112, CCACVL1_10428, CCACVL1_09992, CCACVL1_09582, CCACVL1_06689, CCACVL1_06098, CCACVL1_05537, CCACVL1_05084, CCACVL1_03651
Mixed, incl. AT-hook motif nuclear-localized protein, and Nuclear migration along microfilament: CCACVL1_21749, CCACVL1_20673, CCACVL1_20326, CCACVL1_19971, CCACVL1_15502, CCACVL1_14147, CCACVL1_12946, CCACVL1_09992, CCACVL1_06689, CCACVL1_05084, CCACVL1_03651
Mixed, incl. Nuclear migration along microfilament, and QWRF family: CCACVL1_21749, CCACVL1_20673, CCACVL1_14147, CCACVL1_06689, CCACVL1_05084
Mixed, incl. AT-hook motif nuclear-localized protein, and Transcription factor ILR3-like: CCACVL1_30180, CCACVL1_28678, CCACVL1_24342, CCACVL1_23896, CCACVL1_22302, CCACVL1_17898, CCACVL1_15878, CCACVL1_14343, CCACVL1_13620, CCACVL1_13120, CCACVL1_12112, CCACVL1_06098, CCACVL1_05537
Mixed, incl. AT-hook motif nuclear-localized protein, and Transcription factor ILR3-like: CCACVL1_28678, CCACVL1_24342, CCACVL1_22302, CCACVL1_13620, CCACVL1_13120, CCACVL1_12112, CCACVL1_06098
Mixed, incl. Protein of unknown function DUF639, and Zinc finger, double-stranded RNA binding: CCACVL1_30180, CCACVL1_23896, CCACVL1_17898, CCACVL1_15878, CCACVL1_14343, CCACVL1_05537
Mixed, incl. Mannan synthase activity, and NT-type C2 domain: CCACVL1_29561, CCACVL1_28842, CCACVL1_28777, CCACVL1_28398, CCACVL1_26511, CCACVL1_25381, CCACVL1_24724, CCACVL1_23022, MLO-3, CCACVL1_22293, CCACVL1_22164, CCACVL1_20611, CCACVL1_19655, CCACVL1_19054, CCACVL1_18911, CCACVL1_17736, CCACVL1_14376, CCACVL1_14377, CCACVL1_12157, CCACVL1_09168, CCACVL1_08846, CCACVL1_07954, CCACVL1_06761, CCACVL1_06631, CCACVL1_03837, CCACVL1_02534, CCACVL1_01846, CCACVL1_01763, CCACVL1_00669, CCACVL1_00256
Mixed, incl. Wound healing, and Mannan synthase activity: CCACVL1_29561, CCACVL1_28842, CCACVL1_28777, CCACVL1_26511, CCACVL1_24724, CCACVL1_23022, MLO-3, CCACVL1_22293, CCACVL1_22164, CCACVL1_20611, CCACVL1_19054, CCACVL1_17736, CCACVL1_14376, CCACVL1_14377, CCACVL1_08846, CCACVL1_06761, CCACVL1_06631, CCACVL1_03837, CCACVL1_01846, CCACVL1_01763, CCACVL1_00669, CCACVL1_00256
Mixed, incl. Wound healing, and Mannan synthase activity: CCACVL1_29561, CCACVL1_28777, CCACVL1_24724, CCACVL1_22164, CCACVL1_20611, CCACVL1_19054, CCACVL1_17736, CCACVL1_14376, CCACVL1_14377, CCACVL1_08846, CCACVL1_06761, CCACVL1_06631, CCACVL1_01846, CCACVL1_01763
Mixed, incl. Wound healing, and Protein of unknown function DUF1005: CCACVL1_29561, CCACVL1_24724, CCACVL1_20611, CCACVL1_14376, CCACVL1_14377, CCACVL1_06631
